A KEGG organism pathway
Organism: Pseudomonas defluvii (Prokaryotes > Bacteria > other Gammaproteobacteria > Pseudomonas)
Projected from a reference pathway through KEGG orthologs, so not all of it need apply to this organism.
Only part of this genome's gene assignments is listed here.

## Reactions
- L-Methionine => S-Adenosyl-L-methionine. Orthophosphate + Diphosphate + S-Adenosyl-L-methionine <=> ATP + L-Methionine + H2O (R00177, EC 2.5.1.6). Catalysed by S-adenosylmethionine synthetase: metK (QEP73_07400).
- cis-beta-D-Glucosyl-2-hydroxycinnamate => cis-2-Hydroxycinnamate. cis-beta-D-Glucosyl-2-hydroxycinnamate + H2O <=> cis-2-Hydroxycinnamate + D-Glucose (R04998, EC 3.2.1.21). Catalysed by beta-glucosidase: bglX (QEP73_00015).

Name of this pathway: Biosynthesis of various plant secondary metabolites - Pseudomonas defluvii
KEGG pathway pdeu00999
Class: Metabolism > Biosynthesis of other secondary metabolites
